Regulon: Manes.17G060600 targets
Species: Manihot esculenta
Database: PlantRegMap
Method: promoter scan with the factor's binding motif, no further support

Genes with the motif in their promoter (401):
Manes.01G000200, Manes.01G020800, Manes.01G025100, Manes.01G029800, Manes.01G032700, Manes.01G036600, Manes.01G039400, Manes.01G039900, Manes.01G042200, Manes.01G050600, Manes.01G052500, Manes.01G053300, Manes.01G068200, Manes.01G075800, Manes.01G079100, Manes.01G081500, Manes.01G087400, Manes.01G119000, Manes.01G123600, Manes.01G133800, Manes.01G157200, Manes.01G158200, Manes.01G162000, Manes.01G189900, Manes.01G190600,
Manes.01G201300, Manes.01G201400, Manes.01G202100, Manes.01G203600, Manes.01G210200, Manes.01G212700, Manes.01G220200, Manes.01G247700, Manes.01G247900, Manes.01G248700, Manes.01G248900, Manes.01G262500, Manes.02G019500, Manes.02G020600, Manes.02G025200, Manes.02G026700, Manes.02G033000, Manes.02G038200, Manes.02G059300, Manes.02G067900, Manes.02G071300, Manes.02G080300, Manes.02G084500, Manes.02G091400, Manes.02G102800,
Manes.02G103700, Manes.02G105800, Manes.02G124100, Manes.02G124700, Manes.02G124800, Manes.02G125200, Manes.02G129200, Manes.02G130300, Manes.02G130500, Manes.02G139700, Manes.02G162800, Manes.02G175100, Manes.02G180700, Manes.02G183100, Manes.02G190400, Manes.02G190600, Manes.02G191700, Manes.02G196300, Manes.02G218900, Manes.02G221800, Manes.03G007800, Manes.03G037200, Manes.03G044100, Manes.03G046900, Manes.03G049500,
Manes.03G051500, Manes.03G055300, Manes.03G055400, Manes.03G056100, Manes.03G059300, Manes.03G081300, Manes.03G084900, Manes.03G105100, Manes.03G115900, Manes.03G119200, Manes.03G139200, Manes.03G140200, Manes.03G150300, Manes.03G155800, Manes.03G161700, Manes.03G174000, Manes.03G176500, Manes.03G181400, Manes.04G004000, Manes.04G008700, Manes.04G017200, Manes.04G022700, Manes.04G030200, Manes.04G056600, Manes.04G059700,
Manes.04G076500, Manes.04G080300, Manes.04G118900, Manes.04G119500, Manes.04G120300, Manes.04G123400, Manes.04G129800, Manes.04G130200, Manes.04G130500, Manes.04G133700, Manes.04G142900, Manes.05G007200, Manes.05G013900, Manes.05G031800, Manes.05G040200, Manes.05G050600, Manes.05G053500, Manes.05G064800, Manes.05G080200, Manes.05G087600, Manes.05G094500, Manes.05G112700, Manes.05G134600, Manes.05G142800, Manes.05G142900,
Manes.05G154700, Manes.05G186100, Manes.05G192600, Manes.05G197900, Manes.05G198600, Manes.05G203300, Manes.06G027800, Manes.06G035300, Manes.06G043000, Manes.06G060200, Manes.06G073900, Manes.06G076700, Manes.06G100300, Manes.06G115800, Manes.06G116700, Manes.06G127100, Manes.06G129100, Manes.06G134700, Manes.06G135000, Manes.06G139400, Manes.06G161800, Manes.06G164000, Manes.06G173900, Manes.07G031300, Manes.07G040500,
Manes.07G051700, Manes.07G064000, Manes.07G065300, Manes.07G065400, Manes.07G078700, Manes.07G087800, Manes.07G096100, Manes.07G096400, Manes.07G102900, Manes.07G105000, Manes.07G106700, Manes.07G111900, Manes.07G113800, Manes.07G114800, Manes.07G114900, Manes.07G116800, Manes.07G121000, Manes.07G136400, Manes.08G001600, Manes.08G004700, Manes.08G014500, Manes.08G049700, Manes.08G060600, Manes.08G065000, Manes.08G071500,
Manes.08G079000, Manes.08G086400, Manes.08G094300, Manes.08G096700, Manes.08G099500, Manes.08G121200, Manes.08G123400, Manes.08G130000, Manes.08G142800, Manes.08G153400, Manes.08G160700, Manes.08G169100, Manes.09G009600, Manes.09G013300, Manes.09G020300, Manes.09G040200, Manes.09G040300, Manes.09G043900, Manes.09G044000, Manes.09G044100, Manes.09G063100, Manes.09G063500, Manes.09G066300, Manes.09G070600, Manes.09G074100,
Manes.09G076200, Manes.09G078300, Manes.09G085900, Manes.09G088600, Manes.09G092700, Manes.09G096600, Manes.09G125300, Manes.09G130700, Manes.09G132000, Manes.09G143700, Manes.09G149100, Manes.09G154200, Manes.09G158500, Manes.09G169600, Manes.09G170000, Manes.09G171000, Manes.09G177200, Manes.09G181200, Manes.10G004000, Manes.10G016300, Manes.10G020000, Manes.10G023700, Manes.10G027100, Manes.10G032200, Manes.10G036200,
Manes.10G041800, Manes.10G043500, Manes.10G059400, Manes.10G062200, Manes.10G062300, Manes.10G062500, Manes.10G072200, Manes.10G075200, Manes.10G077500, Manes.10G078900, Manes.10G081000, Manes.10G094100, Manes.10G097500, Manes.10G099800, Manes.10G105900, Manes.10G111800, Manes.10G118100, Manes.10G134800, Manes.10G142800, Manes.10G149700, Manes.11G010000, Manes.11G028300, Manes.11G040600, Manes.11G040900, Manes.11G043100,
Manes.11G045100, Manes.11G045200, Manes.11G047600, Manes.11G058200, Manes.11G084200, Manes.11G093900, Manes.11G099500, Manes.11G107100, Manes.11G109700, Manes.11G150200, Manes.11G156300, Manes.11G160700, Manes.12G013900, Manes.12G015500, Manes.12G039900, Manes.12G045600, Manes.12G059300, Manes.12G061400, Manes.12G078300, Manes.12G094500, Manes.12G110200, Manes.12G111000, Manes.12G145700, Manes.12G157200, Manes.13G002700,
Manes.13G023200, Manes.13G032900, Manes.13G038600, Manes.13G046300, Manes.13G047700, Manes.13G060800, Manes.13G063600, Manes.13G067400, Manes.13G068700, Manes.13G081300, Manes.13G084300, Manes.13G088100, Manes.13G102200, Manes.13G106600, Manes.13G123100, Manes.13G148200, Manes.14G006200, Manes.14G027700, Manes.14G029600, Manes.14G036000, Manes.14G040500, Manes.14G072900, Manes.14G076700, Manes.14G093900, Manes.14G095000,
Manes.14G101200, Manes.14G108600, Manes.14G110300, Manes.14G111900, Manes.14G123000, Manes.14G123300, Manes.14G124600, Manes.14G148600, Manes.14G149200, Manes.14G149300, Manes.14G149400, Manes.14G149500, Manes.14G149700, Manes.14G152200, Manes.14G152800, Manes.14G166000, Manes.14G174500, Manes.15G002000, Manes.15G005100, Manes.15G008400, Manes.15G023300, Manes.15G033100, Manes.15G059500, Manes.15G094300, Manes.15G108000,
Manes.15G121800, Manes.15G128000, Manes.15G135700, Manes.15G141500, Manes.15G166500, Manes.15G174200, Manes.15G175300, Manes.15G183200, Manes.15G188200, Manes.16G002400, Manes.16G003900, Manes.16G016600, Manes.16G024900, Manes.16G026400, Manes.16G030900, Manes.16G037400, Manes.16G037700, Manes.16G048700, Manes.16G050300, Manes.16G060700, Manes.16G085800, Manes.16G090800, Manes.16G090900, Manes.16G096800, Manes.16G103600,
Manes.16G104800, Manes.16G105600, Manes.16G106600, Manes.16G107300, Manes.16G120500, Manes.16G134900, Manes.16G136700, Manes.16G136800, Manes.17G007600, Manes.17G011100, Manes.17G012100, Manes.17G015300, Manes.17G050300, Manes.17G050500, Manes.17G058600, Manes.17G064200, Manes.17G070300, Manes.17G075100, Manes.17G077000, Manes.17G095300, Manes.17G095800, Manes.17G115700, Manes.17G118800, Manes.18G012200, Manes.18G012500,
Manes.18G073300, Manes.18G074300, Manes.18G074700, Manes.18G077700, Manes.18G078100, Manes.18G082600, Manes.18G104400, Manes.18G115700, Manes.18G118100, Manes.18G126000, Manes.18G135900, Manes.S009800, Manes.S023900, Manes.S031700, Manes.S053400, Manes.S054900, Manes.S070600, Manes.S078900, Manes.S079200, Manes.S089300, Manes.S091200, Manes.S095000, Manes.S095300, Manes.S101500, Manes.S102200,
Manes.S103000
